Prephenate biosynthesis in Candidatus Annandia adelgestsuga

Class: Metabolic intermediate biosynthesis. Proteins placed by automatic annotation (unreviewed entries).

Other members. Genes: tyrA (C3B56_00022, A0A3S5HNV7)
